Polypeptide chain elongation in Flaviflexus ciconiae

Class: Protein biosynthesis. Proteins placed by automatic annotation (unreviewed entries).

Other members. Genes: efp (EJ997_03305, A0A3Q9G116)
